DNA replication - Microcystis panniformis
KEGG pathway mpk03030
Organism: Microcystis panniformis (Prokaryotes > Bacteria > Cyanobacteriota > Microcystis)
The steps and any description are KEGG's general ones. This genome's genes are matched to them by orthology.
Class: Genetic Information Processing > Replication and repair

A complex network of interacting proteins and enzymes is required for DNA replication. Generally, DNA replication follows a multistep enzymatic pathway. At the DNA replication fork, a DNA helicase (DnaB or MCM complex) precedes the DNA synthetic machinery and unwinds the duplex parental DNA in cooperation with the SSB or RPA. On the leading strand, replication occurs continuously in a 5 to 3 direction, whereas on the lagging strand, DNA replication occurs discontinuously by synthesis and joining of short Okazaki fragments. In prokaryotes, the leading strand replication apparatus consists of a DNA polymerase (pol III core), a sliding clamp (beta), and a clamp loader (gamma delta complex). The DNA primase (DnaG) is needed to form RNA primers. Normally, during replication of the lagging-strand DNA template, an RNA primer is removed either by an RNase H or by the 5 to 3 exonuclease activity of DNA pol I, and the DNA ligase joins the Okazaki fragments. In eukaryotes, three DNA polymerases (alpha, delta, and epsilon) have been identified. DNA primase forms a permanent complex with DNA polymerase alpha. PCNA and RFC function as a clamp and a clamp loader. FEN 1 and RNase H1 remove the RNA from the Okazaki fragments and DNA ligase I joins the DNA.

Genes
- VL20_5619: DNA polymerase III alpha subunit / Carboxy-terminal intein-mediated trans-splice [K02337; EC 2.7.7.7]
- VL20_4766: Amino-terminal intein-mediated trans-splice / DNA polymerase III alpha subunit [K02337; EC 2.7.7.7]
- VL20_846: DNA polymerase III subunits gamma and tau [K02343; EC 2.7.7.7]
- VL20_1689: DNA polymerase III delta prime subunit [K02341; EC 2.7.7.7]
- VL20_4384: DNA polymerase III delta subunit [K02340; EC 2.7.7.7]
- VL20_5568: DNA polymerase III beta subunit [K02338; EC 2.7.7.7]
- VL20_4353: Replicative DNA helicase intein-containing [K02314; EC 5.6.2.3]
- VL20_2532: DNA primase [K02316; EC 2.7.7.101]
- VL20_5608: Single-stranded DNA-binding protein [K03111]
- VL20_1532: ribonuclease H [K03469; EC 3.1.26.4]
- VL20_4705: Ribonuclease HII [K03470; EC 3.1.26.4]
- VL20_1875: DNA ligase [K01972; EC 6.5.1.2]
